MapMan bin: Cell wall organisation > hemicellulose > arabinogalactan > modification
Species: Zoysia japonica ssp. nagirizaki
Database: MapMan bin assignment (PLAZA 5.0)
Identifier: 21.2.5.2
Parent bin: Cell wall organisation > hemicellulose > arabinogalactan
Child terms with annotated genes: Cell wall organisation > hemicellulose > arabinogalactan > modification > beta-1,3-galactosidase (GH43) (2)

Cell wall organisation > hemicellulose > arabinogalactan > modification > beta-1,3-galactosidase (GH43) (2):
Zjn_sc00003.1.g09000.1.sm.mkhc Zjn_sc00009.1.g04620.1.sm.mkhc
